L-histidine biosynthesis in Natronobacterium haloterrestre

Class: Amino-acid biosynthesis. Proteins placed by automatic annotation (unreviewed entries).

Sub-pathway: L-histidine from 5-phospho-alpha-D-ribose 1-diphosphate
Step 1 of 9: ATP phosphoribosyltransferase (EC 2.4.2.17). Genes: hisG (SAMN05444422_105145, A0A1I1H8T9)
  1-(5-phospho-beta-D-ribosyl)-ATP + diphosphate = 5-phospho-alpha-D-ribose 1-diphosphate + ATP [RHEA:18473]
Step 2 of 9: phosphoribosyl-ATP diphosphatase (EC 3.6.1.31). Genes: hisE (SAMN05444422_102133, A0A1I1E7L9)
  1-(5-phospho-beta-D-ribosyl)-ATP + H2O = 1-(5-phospho-beta-D-ribosyl)-5'-AMP + diphosphate + H(+) [RHEA:22828]
Step 3 of 9: phosphoribosyl-AMP cyclohydrolase (EC 3.5.4.19). Genes: hisI (SAMN05444422_10595, A0A1I1GXX6)
  1-(5-phospho-beta-D-ribosyl)-5'-AMP + H2O = 1-(5-phospho-beta-D-ribosyl)-5-[(5-phospho-beta-D-ribosylamino)methylideneamino]imidazole-4-carboxamide [RHEA:20049]
Step 4 of 9: 1-(5-phosphoribosyl)-5-[(5-phosphoribosylamino)methylideneamino]imidazole-4-carboxamide isomerase (EC 5.3.1.16). Genes: hisA (SAMN05444422_105122, A0A1I1H0P3)
  1-(5-phospho-beta-D-ribosyl)-5-[(5-phospho-beta-D-ribosylamino)methylideneamino]imidazole-4-carboxamide = 5-[(5-phospho-1-deoxy-D-ribulos-1-ylimino)methylamino]-1-(5-phospho-beta-D-ribosyl)imidazole-4-carboxamide [RHEA:15469]
Step 5 of 9: imidazole glycerol-phosphate synthase (EC 4.3.2.10). Genes: hisF (SAMN05444422_103409, A0A1I1FQY7)
  5-[(5-phospho-1-deoxy-D-ribulos-1-ylimino)methylamino]-1-(5-phospho-beta-D-ribosyl)imidazole-4-carboxamide + L-glutamine = D-erythro-1-(imidazol-4-yl)glycerol 3-phosphate + 5-amino-1-(5-phospho-beta-D-ribosyl)imidazole-4-carboxamide + L-glutamate + H(+) [RHEA:24793]
Step 5 of 9: imidazole glycerol-phosphate synthase (EC 4.3.2.10); glutaminase (EC 3.5.1.2). Genes: hisH (SAMN05444422_102232, A0A1I1E5K6)
  5-[(5-phospho-1-deoxy-D-ribulos-1-ylimino)methylamino]-1-(5-phospho-beta-D-ribosyl)imidazole-4-carboxamide + L-glutamine = D-erythro-1-(imidazol-4-yl)glycerol 3-phosphate + 5-amino-1-(5-phospho-beta-D-ribosyl)imidazole-4-carboxamide + L-glutamate + H(+) [RHEA:24793]
  L-glutamine + H2O = L-glutamate + NH4(+) [RHEA:15889]
Step 6 of 9: imidazoleglycerol-phosphate dehydratase (EC 4.2.1.19). Genes: hisB (SAMN05444422_10578, A0A1I1GWW0)
  D-erythro-1-(imidazol-4-yl)glycerol 3-phosphate = 3-(imidazol-4-yl)-2-oxopropyl phosphate + H2O [RHEA:11040]
Step 7 of 9: histidinol-phosphate transaminase (EC 2.6.1.9). Genes: hisC (SAMN05444422_107202, A0A1I1IJ06)
  L-histidinol phosphate + 2-oxoglutarate = 3-(imidazol-4-yl)-2-oxopropyl phosphate + L-glutamate [RHEA:23744]
Step 8 of 9: histidinol-phosphatase (EC 3.1.3.15). Genes: SAMN05444422_104187 (A0A1I1GAL7)
  L-histidinol phosphate + H2O = L-histidinol + phosphate [RHEA:14465]
Step 9 of 9: histidinol dehydrogenase (EC 1.1.1.23). Genes: hisD (SAMN05444422_103485, A0A1I1FPL0)
  L-histidinol + 2 NAD(+) + H2O = L-histidine + 2 NADH + 3 H(+) [RHEA:20641]
